Sphingolipid metabolism - Streptococcus parapneumoniae
KEGG pathway spam00600
Organism: Streptococcus parapneumoniae (Prokaryotes > Bacteria > Bacilli > Streptococcus)
Genes are placed on KEGG's reference pathway by orthology. The organism may not use every step.
Only part of this genome's gene assignments is listed here.
Class: Metabolism > Lipid metabolism

Reactions:
  Digalactosylceramide => Galactosylceramide. Digalactosylceramide + H2O <=> Galactosylceramide + D-Galactose (R04019, EC 3.2.1.22). Catalysed by alpha-galactosidase: aga (SP4011_03580).
  Lactosylceramide => Glucosylceramide. Lactosylceramide + H2O <=> Glucosylceramide + D-Galactose (R03355, EC 3.2.1.23). Catalysed by beta-galactosidase: SP4011_21030.
  GM4 => Galactosylceramide. Galactosylceramide + N-Acetylneuraminate <=> GM4 + H2O (R04018, EC 3.2.1.18). Catalysed by sialidase-1: nanA (SP4011_05350).
  alpha-D-Galactosyl-(1->4)-beta-D-galactosyl-(1->4)-beta-D-glucosyl-(1<->1)-ceramide => Lactosylceramide. alpha-D-Galactosyl-(1->4)-beta-D-galactosyl-(1->4)-beta-D-glucosyl-(1<->1)-ceramide + H2O <=> D-Galactose + Lactosylceramide (R03618, EC 3.2.1.22). Catalysed by alpha-galactosidase: aga.
  GM3 => Lactosylceramide. Lactosylceramide + N-Acetylneuraminate <=> GM3 + H2O (R03491, EC 3.2.1.18). Catalysed by sialidase-1: nanA.
